L-valine degradation in Sphingobium xenophagum

Class: Amino-acid degradation. Proteins placed by automatic annotation (unreviewed entries).

Member: 3-hydroxyisobutyrate dehydrogenase (EC 1.1.1.31). Genes: MBESOW_P1130 (A0A401IZY1)
  3-hydroxy-2-methylpropanoate + NAD(+) = 2-methyl-3-oxopropanoate + NADH + H(+) [RHEA:17681]
